Glycogen biosynthesis in Ruminiclostridium cellobioparum subsp. termitidis CT1112

Class: Glycan biosynthesis. Proteins placed by automatic annotation (unreviewed entries).

Member: glucose-1-phosphate adenylyltransferase (EC 2.7.7.27). Genes: glgC (CTER_2688, S0FQG4)
  alpha-D-glucose 1-phosphate + ATP + H(+) = ADP-alpha-D-glucose + diphosphate [RHEA:12120]
Member: starch synthase (EC 2.4.1.21). Genes: glgA (CTER_4610, S0FFA0), glgA (CTER_0532, S0FNJ4)
  [(1->4)-alpha-D-glucosyl](n) + ADP-alpha-D-glucose = [(1->4)-alpha-D-glucosyl](n+1) + ADP + H(+) [RHEA:18189]
Other members. Genes: glgB (CTER_0918, S0FVD0)
